L-alanine degradation via transaminase pathway in Podargus strigoides

Class: Amino-acid degradation. Proteins placed by automatic annotation (unreviewed entries).

Sub-pathway: pyruvate from L-alanine
Step 1 of 1: alanine transaminase (EC 2.6.1.2). Genes: Gpt2_0 (PODSTR_R01082, A0A7L4GCP0), Gpt (PODSTR_R14550, A0A7L4GDQ0), Gpt2_1 (PODSTR_R01329, A0A7L4GE31)
  L-alanine + 2-oxoglutarate = pyruvate + L-glutamate [RHEA:19453]
